Pathway: Carbon fixation pathways in prokaryotes - Acidianus manzaensis
KEGG pathway aman00720
Organism: Acidianus manzaensis (Prokaryotes > Archaea > Thermoproteota > Acidianus)
The steps and any description are KEGG's general ones. This genome's genes are matched to them by orthology.
Class: Metabolism > Energy metabolism

Carbon fixation is an important pathway for autotrophs living in various environments. Plants and cyanobacteria fix CO2 as organic compounds using solar energy mainly by the reductive pentose phosphate cycle (also called Calvin cycle, Calvin-Benson cycle, or Calvin-Benson-Bassham cycle). There are, at least, five additional carbon fixation pathways known to exist in autotrophic bacteria and archaea, which differ in reducing compounds, energy source, and oxygen sensitivity of enzymes. (i) The reductive citric acid cycle (Arnon-Buchanan cycle) is found in microaerophiles and anaerobes, such as green sulfur bacteria. In one complete turn of this cycle, four molecules of CO2 are fixed by the enzymes that are sensitive to oxygen, resulting in the production of one molecule of oxaloacetate, which is itself an intermediate of the cycle. (ii) The reductive acetyl-CoA pathway (Wood-Ljungdahl pathway) is found in strictly anaerobic bacteria and archaea (Proteobacteria, Planctomycetes, Spirochaetes, and Euryarchaeota), some of which are methane-forming. A bifunctional enzyme, carbon monoxide dehydrogenase/acetyl-CoA synthase, catalyzes the reactions from CO2 to CO and from CO2 to a methyl group, and then to generate acetyl-CoA. (iii) The 3-hydroxypropionate bicycle is found in some green non-sulphur bacteria of the family Chloroflexaceae. In one complete turn of this bicycle, three molecules of bicarbonate are converted into one molecule of pyruvate. In addition, this bicycle provides the secondary benefit of useful intermediates for biosynthesis: acetyl-CoA, glyoxylate, and succinyl-CoA. (iv) The hydroxypropionate-hydroxybutyrate cycle is found in aerobic Crenarchaeota, Acidianus, Metallosphaera, and Sulfolobales. Some of the intermediates and the carboxylation reactions are the same as in the 3-hydroxypropionate bicycle. One complete turn of this cycle generates two molecules of acetyl-CoA, one of which is reutilized in the the cycle and the other is removed for cell material biosynthesis. (v) The dicarboxylate-hydroxybutyrate cycle was named after its intermediates: succinate (a kind of dicarboxylate) and hydroxybutyrate. This cycle has been found only in Ignicoccus hospitals, a strictly anaerobic hyperthermophilic archaea. Recent genome study suggests that this cycle may exist in Desulfurococcales (to which Ignicoccus belongs) and Thermoproteales (a taxon close to the origin of archaea). The first half of the cycle, from acetyl-CoA to succinate-CoA, corresponds to the reductive citric acid cycle and the latter half of the cycle, from succinate-CoA to two molecules of acetyl-CoA, corresponds to the hydroxypropionate-hydroxybutyrate cycle.

## Hydroxypropionate-hydroxybutylate cycle (module M00375, complete in this genome)
1) Acetyl-CoA => Malonyl-CoA. ATP + Acetyl-CoA + HCO3- <=> ADP + Orthophosphate + Malonyl-CoA (R00742, EC 6.4.1.2). Catalysed by acetyl-CoA/propionyl-CoA carboxylase: B6F84_01840; acetyl-CoA/propionyl-CoA carboxylase: B6F84_01830; biotin carboxyl carrier protein: B6F84_01835.
2) Malonyl-CoA => 3-Oxopropanoate. 3-Oxopropanoate + CoA + NADP+ <=> Malonyl-CoA + NADPH + H+ (R00740, EC 1.2.1.75). Catalysed by malonyl-CoA/succinyl-CoA reductase (NADPH): B6F84_02355.
3) 3-Oxopropanoate => 3-Hydroxypropanoate. 3-Hydroxypropanoate + NADP+ <=> 3-Oxopropanoate + NADPH + H+ (R09289, EC 1.1.1.298). Catalysed by 3-hydroxypropionate dehydrogenase (NADP+): B6F84_09585.
4) 3-Hydroxypropanoate => 3-Hydroxypropionyl-CoA. 3-Hydroxypropionyl-CoA + Diphosphate + AMP <=> 3-Hydroxypropanoate + CoA + ATP (R09286, EC 6.2.1.36). Catalysed by 3-hydroxypropionyl-coenzyme A synthetase: B6F84_01625.
5) 3-Hydroxypropionyl-CoA => Propenoyl-CoA. 3-Hydroxypropionyl-CoA <=> Propenoyl-CoA + H2O (R03045, EC 4.2.1.116). Catalysed by 3-hydroxypropionyl-coenzyme A dehydratase: B6F84_09545.
6) Propenoyl-CoA => Propanoyl-CoA. Propanoyl-CoA + NADP+ <=> Propenoyl-CoA + NADPH + H+ (R00919, EC 1.3.1.84). Catalysed by acryloyl-coenzyme A reductase: B6F84_02680.
7) Propanoyl-CoA => (S)-Methylmalonyl-CoA. ATP + Propanoyl-CoA + HCO3- <=> ADP + Orthophosphate + (S)-Methylmalonyl-CoA (R01859, EC 6.4.1.3). Catalysed by acetyl-CoA/propionyl-CoA carboxylase: B6F84_01840; acetyl-CoA/propionyl-CoA carboxylase: B6F84_01830; biotin carboxyl carrier protein: B6F84_01835.
8) (S)-Methylmalonyl-CoA => (R)-Methylmalonyl-CoA. (R)-Methylmalonyl-CoA <=> (S)-Methylmalonyl-CoA (R02765, EC 5.1.99.1). Catalysed by methylmalonyl-CoA/ethylmalonyl-CoA epimerase: B6F84_03020.
9) (R)-Methylmalonyl-CoA <=> Succinyl-CoA (R00833, EC 5.4.99.2). Catalysed by methylmalonyl-CoA mutase, N-terminal domain: B6F84_03025; methylmalonyl-CoA mutase, C-terminal domain: B6F84_06215.
10) Succinyl-CoA => Succinate semialdehyde. Succinyl-CoA + NADPH + H+ <=> Succinate semialdehyde + NADP+ + CoA (R09280, EC 1.2.1.76). Catalysed by malonyl-CoA/succinyl-CoA reductase (NADPH): B6F84_02355; succinyl-CoA reductase: B6F84_04975, B6F84_05470.
11) Succinate semialdehyde => 4-Hydroxybutanoic acid. 4-Hydroxybutanoic acid + NADP+ <=> Succinate semialdehyde + H+ + NADPH (R09281, EC 1.1.1.-). Catalysed by succinate semialdehyde reductase (NADPH): B6F84_02725.
12) 4-Hydroxybutanoic acid => 4-Hydroxybutyryl-CoA. 4-Hydroxybutanoic acid + ATP + CoA <=> 4-Hydroxybutyryl-CoA + AMP + Diphosphate (R09279, EC 6.2.1.40). Catalysed by 4-hydroxybutyrate---CoA ligase (AMP-forming): B6F84_02735.
13) 4-Hydroxybutyryl-CoA => Crotonoyl-CoA. 4-Hydroxybutyryl-CoA <=> Crotonoyl-CoA + H2O (R10782, EC 4.2.1.120). Catalysed by 4-hydroxybutyryl-CoA dehydratase / vinylacetyl-CoA-Delta-isomerase: B6F84_01555, B6F84_05320.
14) Crotonoyl-CoA => (S)-3-Hydroxybutanoyl-CoA. (S)-3-Hydroxybutanoyl-CoA <=> Crotonoyl-CoA + H2O (R03026, EC 4.2.1.17). Catalysed by enoyl-CoA hydratase / 3-hydroxyacyl-CoA dehydrogenase: B6F84_01035, B6F84_02730, B6F84_05440.
15) (S)-3-Hydroxybutanoyl-CoA => Acetoacetyl-CoA. (S)-3-Hydroxybutanoyl-CoA + NAD+ <=> Acetoacetyl-CoA + NADH + H+ (R01975, EC 1.1.1.35). Catalysed by enoyl-CoA hydratase / 3-hydroxyacyl-CoA dehydrogenase: B6F84_01035, B6F84_02730, B6F84_05440.
16) Acetoacetyl-CoA => Acetyl-CoA. 2 Acetyl-CoA <=> CoA + Acetoacetyl-CoA (R00238, EC 2.3.1.9). Catalysed by acetyl-CoA C-acetyltransferase: B6F84_00540, B6F84_00595, B6F84_00895, B6F84_00900, B6F84_03230, B6F84_05245, B6F84_10955.

## Dicarboxylate-hydroxybutyrate cycle (module M00374, partly present)
1) Acetyl-CoA => Pyruvate. 2 Reduced ferredoxin + Acetyl-CoA + CO2 + 2 H+ <=> 2 Oxidized ferredoxin + Pyruvate + CoA (R01196, EC 1.2.7.1, 1.2.7.11). Catalysed by pyruvate ferredoxin oxidoreductase alpha subunit: B6F84_00950; pyruvate ferredoxin oxidoreductase beta subunit: B6F84_00945, B6F84_13220; pyruvate ferredoxin oxidoreductase delta subunit: B6F84_00955, B6F84_13230; pyruvate ferredoxin oxidoreductase gamma subunit: B6F84_00960, B6F84_13235; 2-oxoglutarate/2-oxoacid ferredoxin oxidoreductase subunit alpha: B6F84_01885, B6F84_03885; 2-oxoglutarate/2-oxoacid ferredoxin oxidoreductase subunit beta: B6F84_01890, B6F84_03890.
2) Pyruvate => Phosphoenolpyruvate. ATP + Pyruvate + H2O <=> AMP + Phosphoenolpyruvate + Orthophosphate (R00199, EC 2.7.9.2). Catalysed by pyruvate, water dikinase: B6F84_05275, B6F84_11245.
3) Phosphoenolpyruvate => Oxaloacetate. Orthophosphate + Oxaloacetate <=> H2O + Phosphoenolpyruvate + CO2 (R00345, EC 4.1.1.31). Catalysed by phosphoenolpyruvate carboxylase: B6F84_02440.
4) Oxaloacetate => (S)-Malate. (S)-Malate + NAD+ <=> Oxaloacetate + NADH + H+ (R00342, EC 1.1.1.37). Catalysed by malate dehydrogenase: B6F84_01335.
5) (S)-Malate <=> Fumarate. (S)-Malate <=> Fumarate + H2O (R01082, EC 4.2.1.2). Catalysed by fumarate hydratase, class II: B6F84_01530.
6) Fumarate <=> Succinate. Quinone + Succinate <=> Hydroquinone + Fumarate (R02164, EC 1.3.5.1). Catalysed by succinate dehydrogenase flavoprotein subunit: B6F84_03320; succinate dehydrogenase iron-sulfur subunit: B6F84_03315, B6F84_04255; succinate dehydrogenase cytochrome b subunit: B6F84_03310; succinate dehydrogenase membrane anchor subunit: B6F84_04245; succinate dehydrogenase subunit D: B6F84_03305.
7) Succinate => Succinyl-CoA. ATP + Succinate + CoA <=> ADP + Orthophosphate + Succinyl-CoA (R00405, EC 6.2.1.5). Catalysed by succinyl-CoA synthetase alpha subunit: B6F84_11890; succinyl-CoA synthetase beta subunit: B6F84_11885.
8) Succinyl-CoA => Succinate semialdehyde. Reaction R09280 (B6F84_02355, B6F84_04975, B6F84_05470), as in step 10 of module M00375.
9) Succinate semialdehyde => 4-Hydroxybutanoic acid. Reaction R09281 (B6F84_02725), as in step 11 of module M00375.
10) 4-Hydroxybutanoic acid => 4-Hydroxybutyryl-CoA. Reaction R09279 (B6F84_02735), as in step 12 of module M00375.
11) 4-Hydroxybutyryl-CoA => Crotonoyl-CoA. Reaction R10782 (B6F84_01555, B6F84_05320), as in step 13 of module M00375.
12) Crotonoyl-CoA => (S)-3-Hydroxybutanoyl-CoA. Reaction R03026 (B6F84_01035, B6F84_02730, B6F84_05440), as in step 14 of module M00375.
13) (S)-3-Hydroxybutanoyl-CoA => Acetoacetyl-CoA. Reaction R01975 (B6F84_01035, B6F84_02730, B6F84_05440), as in step 15 of module M00375.
14) Acetoacetyl-CoA => Acetyl-CoA. Reaction R00238 (B6F84_00540, B6F84_00595, B6F84_00895, B6F84_00900, B6F84_03230, B6F84_05245, B6F84_10955), as in step 16 of module M00375.

## Reductive citrate cycle (Arnon-Buchanan cycle) (module M00173, partly present)
1) Acetyl-CoA => Pyruvate. Reaction R01196 (B6F84_00950, B6F84_00945, B6F84_13220, B6F84_00955, B6F84_13230, B6F84_00960, B6F84_13235, B6F84_01885, B6F84_03885, B6F84_01890, B6F84_03890), as in step 1 of module M00374.
2) Pyruvate => Phosphoenolpyruvate. Reaction R00199 (B6F84_05275, B6F84_11245), as in step 2 of module M00374.
3) Phosphoenolpyruvate => Oxaloacetate. Reaction R00345 (B6F84_02440), as in step 3 of module M00374.
4) Oxaloacetate => (S)-Malate. Reaction R00342 (B6F84_01335), as in step 4 of module M00374.
5) (S)-Malate <=> Fumarate. Reaction R01082 (B6F84_01530), as in step 5 of module M00374.
6) Fumarate <=> Succinate. Reaction R02164 (B6F84_03320, B6F84_03315, B6F84_04255, B6F84_03310, B6F84_04245, B6F84_03305), as in step 6 of module M00374.
7) Succinate => Succinyl-CoA. Reaction R00405 (B6F84_11890, B6F84_11885), as in step 7 of module M00374.
8) Succinyl-CoA => 2-Oxoglutarate. 2 Reduced ferredoxin + Succinyl-CoA + CO2 + 2 H+ <=> 2 Oxidized ferredoxin + 2-Oxoglutarate + CoA (R01197, EC 1.2.7.11, 1.2.7.3). Catalysed by 2-oxoglutarate/2-oxoacid ferredoxin oxidoreductase subunit alpha: B6F84_01885, B6F84_03885; 2-oxoglutarate/2-oxoacid ferredoxin oxidoreductase subunit beta: B6F84_01890, B6F84_03890.
9) 2-Oxoglutarate => Isocitrate. Isocitrate + NADP+ <=> 2-Oxoglutarate + CO2 + NADPH + H+ (R00267, EC 1.1.1.42). Catalysed by isocitrate dehydrogenase: B6F84_02330.
10) Isocitrate => cis-Aconitate. Isocitrate <=> cis-Aconitate + H2O (R01900, EC 4.2.1.3). Catalysed by aconitate hydratase: B6F84_08500.
11) cis-Aconitate => Citrate. Citrate <=> cis-Aconitate + H2O (R01325, EC 4.2.1.3). Catalysed by aconitate hydratase: B6F84_08500.
12) Citrate => (3S)-Citryl-CoA. Reaction R01322. No gene is listed for this step.
13) (3S)-Citryl-CoA => Oxaloacetate + Acetyl-CoA. Reaction R00354. No gene is listed for this step.

## Further reactions
* Acetate => Acetyl-CoA. ATP + Acetate + CoA <=> AMP + Diphosphate + Acetyl-CoA (R00235, EC 6.2.1.1). Catalysed by acetyl-CoA synthetase: B6F84_00885, B6F84_00915, B6F84_01030, B6F84_04950, B6F84_05535, B6F84_09095, B6F84_12240, B6F84_13700.

## Compounds on the reference map, across all species
CO2; Pyruvate; Acetyl-CoA; 2-Oxoglutarate; Acetate; Oxaloacetate; Succinate; Glyoxylate; Formate; Phosphoenolpyruvate; Malonyl-CoA; Succinyl-CoA; Propanoyl-CoA; Tetrahydrofolate; Fumarate; 5,10-Methylenetetrahydrofolate; (S)-Malate; Citrate; 3-Oxopropanoate; Acetyl phosphate; Succinate semialdehyde; 10-Formyltetrahydrofolate; CO; HCO3-; Isocitrate; Acetoacetyl-CoA; cis-Aconitate; 5-Methyltetrahydrofolate; 5,10-Methenyltetrahydrofolate; (3S)-Citryl-CoA; (S)-Methylmalonyl-CoA; Crotonoyl-CoA; Propenoyl-CoA; 4-Hydroxybutanoic acid; (3S)-Citramalyl-CoA; 3-Hydroxypropanoate; (S)-3-Hydroxybutanoyl-CoA; (R)-Methylmalonyl-CoA; L-Malyl-CoA; 3-Hydroxypropionyl-CoA; L-erythro-3-Methylmalyl-CoA; 2-Methylfumaryl-CoA; 4-Hydroxybutyryl-CoA; 3-Methylfumaryl-CoA

## Modules complete in this genome
* Hydroxypropionate-hydroxybutylate cycle (M00375)

## Related pathways
* Carbon fixation by Calvin cycle
